# Araip.MY2WL targets

Organism: Arachis ipaensis
Source: PlantRegMap
Method: promoter scan with the factor's binding motif, no further support

Genes with the motif in their promoter (645):
Araip.01050, Araip.04GN0, Araip.05A2I, Araip.05LVU, Araip.06I8D, Araip.06K7D, Araip.06YPZ, Araip.0778V, Araip.07GK5, Araip.09P45, Araip.0A4CX, Araip.0A63G, Araip.0CL7X, Araip.0D3YW, Araip.0D4LJ, Araip.0F0W4, Araip.0I0Z7, Araip.0JU1Y, Araip.0L45L, Araip.0U07W, Araip.0W6BN, Araip.0X3FR, Araip.141EY, Araip.1438U, Araip.14CP4,
Araip.14YQZ, Araip.151NS, Araip.155AZ, Araip.17GEB, Araip.17N8L, Araip.18621, Araip.18BBV, Araip.1D5HT, Araip.1F0G5, Araip.1FD8A, Araip.1G1M0, Araip.1JY90, Araip.1M8MW, Araip.1S9ZE, Araip.1TH50, Araip.1X6DH, Araip.1XR9D, Araip.1YE5D, Araip.203E2, Araip.20Z4W, Araip.294KR, Araip.2B8AE, Araip.2K98J, Araip.2L2PE, Araip.2M47D,
Araip.2M8UJ, Araip.2NZ7S, Araip.2X4NA, Araip.2XG25, Araip.3074P, Araip.31Q5V, Araip.37BUF, Araip.37P6N, Araip.38ZXY, Araip.3992N, Araip.39MDL, Araip.3B5EA, Araip.3CG1X, Araip.3D3RR, Araip.3G0YJ, Araip.3HM5S, Araip.3HT9Z, Araip.3J0BB, Araip.3JA1I, Araip.3ND6D, Araip.3VQ3K, Araip.3VU90, Araip.447IA, Araip.45JEL, Araip.46KIA,
Araip.47BGG, Araip.49939, Araip.4CM1Q, Araip.4F106, Araip.4F18W, Araip.4G5MQ, Araip.4GT1S, Araip.4H7AQ, Araip.4HI4W, Araip.4L2JI, Araip.4N2ZD, Araip.4Q7Y9, Araip.4T3KJ, Araip.54D8D, Araip.54LTH, Araip.55INA, Araip.55QND, Araip.55RZ2, Araip.5740X, Araip.57DCY, Araip.57FGL, Araip.58KWA, Araip.58VBP, Araip.59EK2, Araip.5CF96,
Araip.5EW8S, Araip.5FM9T, Araip.5S1CI, Araip.5SF5S, Araip.5X1Y4, Araip.5XM5S, Araip.5YM0R, Araip.605PA, Araip.60WE7, Araip.6329V, Araip.63ILH, Araip.63Z6H, Araip.6418J, Araip.64KG6, Araip.6735Z, Araip.67FKS, Araip.68AN1, Araip.69G2C, Araip.69H3W, Araip.6B1W5, Araip.6BM2M, Araip.6F7K8, Araip.6J64A, Araip.6MJ3F, Araip.6XC58,
Araip.6Z819, Araip.76QHY, Araip.7CF1P, Araip.7GD6Q, Araip.7J9AR, Araip.7M3FG, Araip.7MT4V, Araip.7NZ80, Araip.7Y4RM, Araip.7YJ6V, Araip.81A8L, Araip.81FBP, Araip.81UST, Araip.83G0C, Araip.83JLV, Araip.86URV, Araip.871GG, Araip.8AR8R, Araip.8CC6W, Araip.8G10D, Araip.8GP7Y, Araip.8K3LN, Araip.8L7SU, Araip.8PW0Z, Araip.8S6C1,
Araip.8WA63, Araip.90DA4, Araip.916DS, Araip.91DWG, Araip.92SU0, Araip.95217, Araip.95PVD, Araip.97NC5, Araip.999M1, Araip.9D8PC, Araip.9FB0I, Araip.9L2MB, Araip.9Q1WT, Araip.9R489, Araip.9W5MS, Araip.9Y3NR, Araip.9Z5MZ, Araip.A0C0L, Araip.A1LLW, Araip.A27R0, Araip.A2PE6, Araip.A2UVU, Araip.A3BI9, Araip.A4H6N, Araip.A5C77,
Araip.A7P4U, Araip.A97NN, Araip.AI5IG, Araip.AJ99C, Araip.ANR9F, Araip.AP7FN, Araip.AR6KP, Araip.AZ9DD, Araip.AZL9D, Araip.B1KUZ, Araip.B2WGG, Araip.B3PL0, Araip.B6V6P, Araip.B7APR, Araip.B9JBT, Araip.BA7DA, Araip.BF4IQ, Araip.BHS1W, Araip.BJ9AI, Araip.BNQ5K, Araip.BQ49V, Araip.BQ78E, Araip.BS49C, Araip.BSF7G, Araip.BWI4H,
Araip.C0QWM, Araip.C0SVX, Araip.C1YGD, Araip.C2X2S, Araip.C3GMT, Araip.C3YWP, Araip.C44RC, Araip.C6JIG, Araip.C9W46, Araip.CCL5S, Araip.CEK2W, Araip.CH327, Araip.CL2J8, Araip.CL471, Araip.CN092, Araip.CN91P, Araip.CNE8K, Araip.CPP3Y, Araip.CW9ZN, Araip.CX6D2, Araip.D2LW3, Araip.D4UJE, Araip.D54TN, Araip.D971E, Araip.DE8UL,
Araip.DFV0B, Araip.DGZ3S, Araip.DH2JW, Araip.DH2VM, Araip.DL2NY, Araip.DLK56, Araip.DP3JP, Araip.DQ5V8, Araip.DS5KE, Araip.DSN2J, Araip.DT7IV, Araip.E13TP, Araip.E24D7, Araip.E27FI, Araip.E291T, Araip.E2X73, Araip.E4D1J, Araip.E5TM5, Araip.E7V5R, Araip.E84TL, Araip.EA9WI, Araip.EDY9V, Araip.EJ4U6, Araip.EJ6CX, Araip.EV6CD,
Araip.EVZ7H, Araip.EXU6F, Araip.EYW5X, Araip.F07C4, Araip.F0TL2, Araip.F3HB9, Araip.F3P8N, Araip.F4TCZ, Araip.F50KT, Araip.F5V5K, Araip.F6VNT, Araip.F75FF, Araip.F95JQ, Araip.FA949, Araip.FDN2A, Araip.FK8A4, Araip.FK91Q, Araip.FK985, Araip.FKC52, Araip.FP28Z, Araip.FP2K2, Araip.FQW6B, Araip.FT3GV, Araip.FU0LN, Araip.FWG89,
Araip.FZA0S, Araip.G2XQ0, Araip.G3BKP, Araip.G3NN0, Araip.G3UI0, Araip.G7W4L, Araip.GGP20, Araip.GH9X1, Araip.GKP06, Araip.GM47Q, Araip.GN6CH, Araip.GQ4LI, Araip.GR4PI, Araip.GS8UB, Araip.GV2B3, Araip.GV6UK, Araip.GV8QE, Araip.GX6F6, Araip.H1BC4, Araip.H279I, Araip.H2BM2, Araip.H57KQ, Araip.H5JZZ, Araip.H5WMZ, Araip.H63GE,
Araip.H8FRU, Araip.H9EMM, Araip.HB03R, Araip.HB297, Araip.HFE2S, Araip.HM306, Araip.HN7A0, Araip.HQE2H, Araip.HRN64, Araip.HTN3R, Araip.HUN8L, Araip.HWG6B, Araip.HXX94, Araip.HYS4G, Araip.I0V01, Araip.I11RB, Araip.I13PT, Araip.I1CUB, Araip.I4IS9, Araip.I5L0K, Araip.I99VF, Araip.IA188, Araip.IAJ6G, Araip.IBC78, Araip.IC25G,
Araip.IC9FD, Araip.ID2FX, Araip.IE8S7, Araip.IG993, Araip.IL35N, Araip.IM9W9, Araip.IN0FT, Araip.IPX7A, Araip.IQ0FG, Araip.IRX4R, Araip.IU9NV, Araip.IUG52, Araip.IW8UC, Araip.J1TJZ, Araip.J2Z71, Araip.J3N3E, Araip.J4HI2, Araip.J53UX, Araip.J5L26, Araip.J6YBR, Araip.J8PPF, Araip.J8XLB, Araip.J993Y, Araip.JB7D0, Araip.JBH22,
Araip.JF4H4, Araip.JFW8D, Araip.JIB5P, Araip.JJ6Y2, Araip.JK9NT, Araip.JKK7J, Araip.JLC9M, Araip.JP66B, Araip.JR6DR, Araip.JUZ6Z, Araip.JWF3E, Araip.JXV3W, Araip.K1DJ5, Araip.K1IJE, Araip.K29VH, Araip.K30XV, Araip.K3EAN, Araip.K5EKQ, Araip.K6G0G, Araip.K89QQ, Araip.K8PJZ, Araip.KA1IG, Araip.KB0T7, Araip.KBC8K, Araip.KDC0M,
Araip.KGD89, Araip.KIS20, Araip.KJJ9M, Araip.KRV6R, Araip.KW5UK, Araip.L05X9, Araip.L21X1, Araip.L29V1, Araip.L6JLV, Araip.L6TM2, Araip.LA6RB, Araip.LGS1Z, Araip.LQ1PE, Araip.LRV99, Araip.LY93C, Araip.LZA4B, Araip.M052T, Araip.M1F49, Araip.M3WWA, Araip.M6017, Araip.M6LX4, Araip.M9BU1, Araip.MC0JL, Araip.MD3JQ, Araip.MF1I8,
Araip.MJ8JV, Araip.MMV43, Araip.MSZ71, Araip.MW8SS, Araip.MXV6P, Araip.MY4H6, Araip.MY4P5, Araip.N12GY, Araip.N2KLT, Araip.N4MUW, Araip.N5E8F, Araip.N5YD6, Araip.N63I9, Araip.N8071, Araip.NFF6I, Araip.NFQ2S, Araip.NGE1E, Araip.NNJ4A, Araip.NPX3V, Araip.NUQ2A, Araip.NVE3R, Araip.NW9Q8, Araip.NZ2LA, Araip.P01W2, Araip.P0XAQ,
Araip.P13WX, Araip.P32J8, Araip.P3YMZ, Araip.P51AR, Araip.P5EEK, Araip.P5W3N, Araip.P6GC3, Araip.P6JQZ, Araip.P7WV8, Araip.PD6YK, Araip.PJ656, Araip.PK64P, Araip.PR8W2, Araip.Q0F1R, Araip.Q2QUM, Araip.Q43YV, Araip.Q5PWM, Araip.Q5YN4, Araip.Q6AIB, Araip.Q6GZP, Araip.Q75U4, Araip.Q7H3V, Araip.Q8N00, Araip.QA9Y5, Araip.QB1DK,
Araip.QF01Q, Araip.QH4UR, Araip.QH8J7, Araip.QJ5MB, Araip.QLF2G, Araip.QM8AJ, Araip.QP2V9, Araip.QQ77L, Araip.QV6MR, Araip.QVM0D, Araip.QY8DB, Araip.QY9DL, Araip.QZ47Q, Araip.R19MM, Araip.R1GHV, Araip.R1GNQ, Araip.R2TGS, Araip.R3DY7, Araip.R3FZF, Araip.R3HX1, Araip.R4IH2, Araip.R5GIS, Araip.R5TUD, Araip.R7LQW, Araip.R7X6W,
Araip.R828T, Araip.R8BB1, Araip.RB3EK, Araip.RI4CM, Araip.RI8TZ, Araip.RLH2R, Araip.RM65A, Araip.RR9ZH, Araip.RRH84, Araip.RYF1B, Araip.S0ZZM, Araip.S44X0, Araip.S4FZM, Araip.S4KQV, Araip.S526H, Araip.S6KU3, Araip.S74XQ, Araip.S75SQ, Araip.S7CN9, Araip.S8C47, Araip.S9APS, Araip.SAT3V, Araip.SD5PB, Araip.SHN44, Araip.SIC5N,
Araip.SIS6D, Araip.SK7LI, Araip.SMK24, Araip.SQ4TV, Araip.SRA93, Araip.SSK3T, Araip.ST14H, Araip.ST73Y, Araip.T0LEM, Araip.T0SF0, Araip.T3D3V, Araip.T3DBW, Araip.T43DP, Araip.T59H6, Araip.T5Q35, Araip.T64GQ, Araip.T79H7, Araip.T882Z, Araip.T89X7, Araip.T8A3L, Araip.T8YPZ, Araip.T8ZMH, Araip.T94IA, Araip.T9CIX, Araip.T9WU6,
Araip.TCX3B, Araip.TE4CX, Araip.TF2XM, Araip.TN1VP, Araip.TRR60, Araip.TTJ8U, Araip.TWE8Y, Araip.TX8A4, Araip.TYL6Q, Araip.TZ97W, Araip.U29VB, Araip.U65I2, Araip.U6PF9, Araip.U6SMM, Araip.U7H1Q, Araip.U98PA, Araip.UAQ6C, Araip.UB259, Araip.UH6PP, Araip.UL14Y, Araip.UN1F2, Araip.UT61U, Araip.UYP9G, Araip.UYZ0G, Araip.UZ575,
Araip.V16E1, Araip.V1SDX, Araip.V1VTL, Araip.V41H0, Araip.V4MHN, Araip.V798Q, Araip.V7MQT, Araip.V7MT1, Araip.V8CFH, Araip.V8DKH, Araip.V8TEX, Araip.VB0LC, Araip.VD6LN, Araip.VGW7F, Araip.VJI16, Araip.VKP29, Araip.VLM33, Araip.VRX0Z, Araip.VS9NF, Araip.VT4YY, Araip.VVW1G, Araip.W06TQ, Araip.W3YCH, Araip.W5JDH, Araip.W5PYV,
Araip.W7G6E, Araip.W9PNA, Araip.WA31I, Araip.WDY6V, Araip.WF0K3, Araip.WH3CQ, Araip.WM0YD, Araip.WPR35, Araip.WPZ8Y, Araip.WRS65, Araip.WT8SM, Araip.WUY3S, Araip.WV3GX, Araip.WY1SH, Araip.WYD1G, Araip.X0AD5, Araip.X0HMS, Araip.X0J91, Araip.X17SE, Araip.X1TUQ, Araip.X2AYN, Araip.X2QNI, Araip.X33WA, Araip.X5VHF, Araip.X5WV0,
Araip.X5YKU, Araip.X6CHQ, Araip.X963A, Araip.XH3R5, Araip.XJ3H8, Araip.XKW6H, Araip.XNB4Q, Araip.XRY2X, Araip.XSN9B, Araip.XY1W7, Araip.Y0NSI, Araip.Y2C9L, Araip.Y2D1E, Araip.Y3PFM, Araip.Y4DH0, Araip.Y51YY, Araip.Y5G34, Araip.Y90LF, Araip.Y9RQ5, Araip.Y9YMZ, Araip.YCR9P, Araip.YJ68E, Araip.YKK11, Araip.YKW8W, Araip.YKX26,
Araip.YLU8H, Araip.YM7ML, Araip.YR6KI, Araip.YYG3U, Araip.Z0CZV, Araip.Z0HFB, Araip.Z2UT4, Araip.Z3G0Y, Araip.Z436N, Araip.Z5R7T, Araip.Z6I73, Araip.Z79JD, Araip.Z8M53, Araip.ZEN1Y, Araip.ZFL4L, Araip.ZJ1TJ, Araip.ZSU41, Araip.ZWQ00, Araip.ZX2D9, Araip.ZXQ1T
